Sucrose metabolism in Lactococcus lactis

Class: Glycan biosynthesis. Proteins placed by automatic annotation (unreviewed entries).

Other members. Genes: sacA (Q797W8)
